Organism: Geodermatophilus amargosae. Proteins placed by automatic annotation (unreviewed entries).

Member: phosphatidylglycerol--prolipoprotein diacylglyceryl transferase (EC 2.5.1.145). Genes: lgt (SAMN05660657_02716, A0A1I7ADZ1)
  L-cysteinyl-[prolipoprotein] + a 1,2-diacyl-sn-glycero-3-phospho-(1'-sn-glycerol) = an S-1,2-diacyl-sn-glyceryl-L-cysteinyl-[prolipoprotein] + sn-glycerol 1-phosphate + H(+) [RHEA:56712]

Pathway: lipoprotein biosynthesis (diacylglyceryl transfer) (protein modification) in Geodermatophilus amargosae.
